Pathway: Bacterial secretion system - Cronobacter malonaticus LMG 23826
KEGG pathway cmj03070
Organism: Cronobacter malonaticus LMG 23826 (Prokaryotes > Bacteria > Enterobacteria > Cronobacter)
Derived from the reference map by orthology, which does not show that the pathway is active here.
Class: Environmental Information Processing > Membrane transport

Genes
* AFK66_003080: hypothetical protein [K12340]
* secD (AFK66_014815): preprotein translocase subunit SecD [K03072]
* AFK66_014810: preprotein translocase subunit SecF [K03074]
* secE (AFK66_018470): preprotein translocase subunit SecE [K03073]
* secG (AFK66_017815): preprotein translocase subunit SecG [K03075]
* secY (AFK66_001800): preprotein translocase subunit SecY [K03076]
* yajC (AFK66_014820): preprotein translocase subunit YajC [K03210]
* AFK66_019750: membrane protein insertase YidC [K03217]
* secA (AFK66_016090): preprotein translocase subunit SecA [K03070; EC 7.4.2.8]
* AFK66_016095: SecA regulator SecM [K13301]
* AFK66_001110: signal recognition particle-docking protein FtsY [K03110]
* AFK66_000485: preprotein translocase subunit SecB [K03071]
* AFK66_004210: signal recognition particle [K03106; EC 3.6.5.4]
* AFK66_018605: preprotein translocase subunit SecA [K03116]
* AFK66_018600: preprotein translocase [K03117]
* AFK66_018595: twin-arginine protein translocation system subunit TatC [K03118]
* tatE (AFK66_013940): preprotein translocase subunit SecE [K03425]
* AFK66_007080: VgrG protein [K11904]
* AFK66_019405: type IV secretion protein Rhs [K11904]
* AFK66_020595: type IV secretion protein Rhs [K11904]
* AFK66_022315: type IV secretion protein Rhs [K11904]
* AFK66_023235: ImpA family type VI secretion-associated protein [K11904]
* AFK66_023265: type IV secretion protein Rhs [K11904]
* AFK66_000630: Hcp1 family type VI secretion system effector [K11903]
* AFK66_019545: hypothetical protein [K11903]
* AFK66_023580: hypothetical protein [K11903]
* AFK66_019600: Type VI secretion lipoprotein/VasD [K11906]
* AFK66_019585: type VI secretion system protein ImpL [K11891]
* AFK66_019590: hypothetical protein [K11892]
* AFK66_019490: ClpV1 family T6SS ATPase [K11907]
